Carbohydrate-active enzymes of one genome, by CAZy family (locus or protein name [GenBank protein]).
Glycoside Hydrolases (GH) in 12 proteins; GlycosylTransferases (GT) in 24 proteins; Carbohydrate Esterases (CE) in 6 proteins

GH3
  ACLI1O_002171 [XMN51786.1]
GH13
  ACLI1O_000575 [XMN50270.1]
GH25
  ACLI1O_001032 [XMN50705.1]
GH32
  ACLI1O_000427 [XMN50124.1]
  ACLI1O_000941 [XMN50616.1]
GH76
  ACLI1O_002114 [XMN51732.1]
GH184
  ACLI1O_002409 [XMN52008.1]
GHnc
  ACLI1O_000724 [XMN50409.1]
  ACLI1O_000740 [XMN50425.1]
  ACLI1O_000808 [XMN50491.1]
  ACLI1O_001489 (fragment) [XMN51137.1]
  ACLI1O_000859 [XMN50539.1]
GT2
  ACLI1O_001229 [XMN50889.1]
  ACLI1O_000123 [XMN49847.1]
  ACLI1O_000624 [XMN50319.1]
  ACLI1O_002202 [XMN51815.1]
GT4
  ACLI1O_000356 [XMN50058.1]
  ACLI1O_001632 [XMN51279.1]
  ACLI1O_000297 (MshA) [XMN50003.1]
  ACLI1O_001375 [XMN51032.1]
  ACLI1O_002178 [XMN51793.1]
GT20
  ACLI1O_002010 [XMN51631.1]
GT28
  ACLI1O_001609 (MurG) [XMN51256.1]
GT39
  ACLI1O_000801 [XMN50484.1]
GT51
  ACLI1O_002287 [XMN51893.1]
  ACLI1O_000229 [XMN49939.1]
GT53
  ACLI1O_000115 [XMN49839.1]
GT81
  ACLI1O_000937 [XMN50612.1]
GT85
  ACLI1O_000116 [XMN49840.1]
GT87
  ACLI1O_002087 [XMN51705.1]
  ACLI1O_001628 [XMN51275.1]
  ACLI1O_001062 (fragment) [XMN50735.1]
GT89
  ACLI1O_002199 (fragment) [XMN51812.1]
GT119
  ACLI1O_000055 [XMN49782.1]
  ACLI1O_001610 [XMN51257.1]
GTnc
  ACLI1O_001392 [XMN51042.1]
CE1
  ACLI1O_002195 [XMN51809.1]
  ACLI1O_002198 [XMN51811.1]
CE4
  ACLI1O_000019 [XMN49752.1]
CE9
  ACLI1O_000032 [XMN49764.1]
CE14
  ACLI1O_000876 (McA) [XMN50553.1]
  ACLI1O_000921 [XMN50596.1]

The entry described above is Corynebacterium sp. LaCa78.